Organism: Arabis alpina
Source: PlantRegMap
Method: promoter motif matches that lie in conserved elements or pass the FunTFBS conservation filter

Targets with a functional binding site (FunTFBS) (489):
AALP_AA8G266700 AALP_AA5G258800 AALP_AA8G342800 AALP_AA8G194600 AALP_AA2G060900 AALP_AAs68044U000100 AALP_AA8G360200 AALP_AA6G188800 AALP_AA8G020700 AALP_AA7G131000 AALP_AA8G372100 AALP_AA7G224000 AALP_AA3G240300 AALP_AA4G193000 AALP_AA4G051400 AALP_AA8G145700 AALP_AA1G136000 AALP_AA6G028200 AALP_AA6G093800 AALP_AA8G095000 AALP_AA1G180300 AALP_AA7G132700 AALP_AA3G226700 AALP_AA5G068000 AALP_AA4G015400
AALP_AA6G295300 AALP_AA8G201400 AALP_AA2G135800 AALP_AA3G332200 AALP_AA3G226600 AALP_AA5G101800 AALP_AA8G346900 AALP_AA3G068000 AALP_AA6G285400 AALP_AA1G021500 AALP_AA2G176000 AALP_AA8G321100 AALP_AA3G129100 AALP_AA8G411700 AALP_AA3G121000 AALP_AA8G376600 AALP_AA8G493000 AALP_AA6G208200 AALP_AA7G244900 AALP_AA6G157500 AALP_AAs43532U000100 AALP_AA8G394600 AALP_AA1G154400 AALP_AA2G051600 AALP_AA7G006400
AALP_AA3G348100 AALP_AA8G464400 AALP_AA3G140500 AALP_AA8G510400 AALP_AA7G095700 AALP_AA7G241700 AALP_AA5G220700 AALP_AA8G242400 AALP_AA3G283700 AALP_AA2G213400 AALP_AA2G076900 AALP_AA6G075000 AALP_AA3G076900 AALP_AA1G333700 AALP_AA5G066800 AALP_AA1G021900 AALP_AA3G039800 AALP_AA8G442200 AALP_AA7G212500 AALP_AA2G240100 AALP_AA5G116900 AALP_AA4G117000 AALP_AA8G113900 AALP_AA3G339800 AALP_AA3G115800
AALP_AA2G213100 AALP_AA4G168300 AALP_AA8G307400 AALP_AA4G099600 AALP_AA7G068300 AALP_AA7G257400 AALP_AA5G211400 AALP_AA4G163800 AALP_AA5G293400 AALP_AA3G077700 AALP_AA8G217300 AALP_AA7G161100 AALP_AA1G258100 AALP_AA8G440200 AALP_AA4G040800 AALP_AA6G312900 AALP_AA3G092800 AALP_AA3G374700 AALP_AA3G147100 AALP_AA8G503500 AALP_AA4G047800 AALP_AA6G139100 AALP_AA7G258200 AALP_AA4G228100 AALP_AA6G274700
AALP_AA4G049800 AALP_AA2G071300 AALP_AA8G056800 AALP_AA3G209500 AALP_AA2G011000 AALP_AA4G160800 AALP_AA4G143400 AALP_AA1G167900 AALP_AA3G002000 AALP_AA3G103400 AALP_AA8G478500 AALP_AA7G215800 AALP_AA8G092900 AALP_AA7G077200 AALP_AA6G111400 AALP_AA1G209200 AALP_AA8G372200 AALP_AA5G158100 MLO AALP_AAs39757U000300 AALP_AA2G188600 AALP_AA1G322400 AALP_AA6G299900 AALP_AA8G374700 AALP_AA8G290400
AALP_AA7G073000 AALP_AA1G170000 AALP_AA7G163100 AALP_AA6G095600 AALP_AA6G181200 AALP_AA4G207400 AALP_AA8G111800 AALP_AA1G046000 AALP_AAs72841U000100 AALP_AAs72716U000200 AALP_AA1G205300 AALP_AA6G192300 AALP_AA5G221500 AALP_AA7G115000 AALP_AA1G258200 AALP_AA7G009100 AALP_AA8G432900 AALP_AA4G204500 AALP_AA5G124100 AALP_AA8G131100 AALP_AA2G105400 AALP_AA8G340600 AALP_AA8G224900 AALP_AA2G260700 AALP_AA2G078300
AALP_AA4G273000 AALP_AA3G315700 AALP_AAs42556U000700 AALP_AA3G299400 AALP_AA1G038400 AALP_AA3G188400 AALP_AAs61025U000300 AALP_AA8G078500 AALP_AA5G097600 AALP_AA4G171400 AALP_AA6G013400 AALP_AA8G258700 AALP_AA4G046200 AALP_AA2G259500 AALP_AA2G087600 AALP_AA8G365300 AALP_AA6G084200 AALP_AA5G254400 AALP_AA6G075600 AALP_AA4G150400 AALP_AA6G219900 AALP_AA8G464300 AALP_AA3G339900 AALP_AA3G294600 AALP_AA3G290500
AALP_AA3G248200 AALP_AA2G168700 AALP_AA4G146300 AALP_AA8G183600 AALP_AA7G272400 AALP_AA8G342700 AALP_AA1G062100 AALP_AA5G039000 AALP_AA8G439600 AALP_AA8G502600 AALP_AA7G101800 AALP_AA8G049300 AALP_AA1G177200 AALP_AA4G064000 AALP_AA1G009400 AALP_AA4G066900 AALP_AA4G243100 AALP_AA1G158200 AALP_AA4G179200 AALP_AA6G251500 AALP_AA7G253500 AALP_AA1G196900 AALP_AA8G207100 AALP_AA5G124000 AALP_AA5G004100
AALP_AA3G087500 AALP_AA7G259900 AALP_AA2G083700 AALP_AA1G173700 AALP_AA1G054000 AALP_AA6G094900 AALP_AA3G126500 AALP_AA8G229200 AALP_AA3G230600 AALP_AA8G455900 AALP_AA8G207200 AALP_AA5G290500 AALP_AA3G165200 AALP_AA7G186000 AALP_AA7G143200 AALP_AA3G206800 AALP_AA6G330600 AALP_AA7G036400 AALP_AA3G009700 AALP_AA1G038500 AALP_AA3G128400 AALP_AA2G090800 AALP_AA3G113900 AALP_AAs72209U000400 AALP_AA4G203900
AALP_AA5G130000 AALP_AA5G293500 AALP_AA5G036000 AALP_AA1G322700 AALP_AA3G097000 AALP_AA2G063000 AALP_AA6G300000 AALP_AA6G349300 AALP_AA6G197000 AALP_AA7G222000 AALP_AA6G285500 AALP_AA7G076800 AALP_AA6G015300 AALP_AA8G466600 AALP_AA6G283900 AALP_AA4G185700 AALP_AA8G294700 AALP_AA1G286500 AALP_AA8G457100 AALP_AA8G442100 AALP_AA8G412300 AALP_AA1G002800 AALP_AA6G157600 AALP_AA6G283800 AALP_AA8G157000
AALP_AA8G382300 AALP_AAs40209U000100 AALP_AA1G113900 AALP_AA3G247800 AALP_AA8G090600 AALP_AA7G143100 AALP_AA6G237200 AALP_AA8G213300 AALP_AA3G068400 AALP_AA3G318500 AALP_AA1G120400 AALP_AA5G055500 AALP_AA3G262800 AALP_AA5G221600 AALP_AA2G091600 AALP_AAs58858U000100 AALP_AA6G259900 AALP_AAs49847U000200 AALP_AA3G085400 AALP_AA3G006900 AALP_AA2G017800 AALP_AA6G049700 AALP_AA7G116700 AALP_AA3G017100 AALP_AA3G052800
AALP_AA8G093700 AALP_AA8G340900 AALP_AA2G062200 AALP_AA5G137600 AALP_AA8G257700 AALP_AA2G152000 AALP_AAs64694U000300 AALP_AA6G237400 AALP_AA3G280200 AALP_AA8G440300 AALP_AA2G141600 AALP_AA1G051100 AALP_AA8G444500 AALP_AAs74153U000300 AALP_AA8G031300 AALP_AA2G249000 AALP_AA8G450400 AALP_AA8G369900 AALP_AA6G025300 AALP_AA6G217600 AALP_AA3G263800 AALP_AA2G254400 AALP_AAs73735U000300 AALP_AA2G133300 AALP_AA7G017100
AALP_AA4G026700 AALP_AA2G111600 AALP_AA3G002100 AALP_AA8G285500 AALP_AA1G115700 AALP_AA7G057700 AALP_AA5G042400 AALP_AA8G316800 AALP_AA1G191000 AALP_AA3G322400 AALP_AAs41246U000600 AALP_AA4G025200 AALP_AA3G100000 AALP_AA3G280000 AALP_AA8G019300 AALP_AAs50902U000900 AALP_AA4G095200 AALP_AA4G245400 AALP_AA8G267800 AALP_AA5G279700 AALP_AA7G154700 AALP_AA4G189700 AALP_AA6G185800 AALP_AA6G146000 AALP_AA1G202900
AALP_AA8G327400 AALP_AA5G261200 AALP_AA5G230400 AALP_AA6G171600 AALP_AA4G135600 AALP_AA3G103300 AALP_AA8G124700 AALP_AA1G204800 AALP_AA2G107200 AALP_AA3G350500 AALP_AA2G055200 AALP_AA8G283600 AALP_AA3G114400 AALP_AA4G135200 AALP_AAs48252U001200 AALP_AA7G084100 AALP_AA8G511500 AALP_AA4G251500 AALP_AA2G024900 AALP_AA3G198500 AALP_AA4G192900 AALP_AA8G004800 AALP_AA1G268900 AALP_AA1G258500 AALP_AA5G053400
AALP_AA3G103500 AALP_AA2G121500 AALP_AA4G177900 AALP_AA7G093000 AALP_AA1G204700 AALP_AA1G175600 AALP_AA8G087500 AALP_AA5G062100 AALP_AA3G244800 AALP_AA7G001400 AALP_AA6G172700 AALP_AA1G187000 AALP_AA8G231800 AALP_AA2G158200 AALP_AA6G210700 AALP_AA6G038400 AALP_AA6G116200 AALP_AA3G160300 AALP_AA8G398900 AALP_AA4G235600 AALP_AA3G322000 AALP_AA8G188500 AALP_AA8G355000 AALP_AA1G053900 AALP_AA8G017500
AALP_AA5G033300 AALP_AA4G210500 AALP_AA7G129200 AALP_AA7G227100 AALP_AA8G138700 AALP_AA2G153300 AALP_AA3G229400 AALP_AA1G221600 AALP_AA4G045200 AALP_AA2G076500 AALP_AA5G151800 AALP_AA7G153800 AALP_AA8G119600 AALP_AA3G151100 AALP_AA6G215900 AALP_AA8G162900 AALP_AA2G172500 AALP_AAs44256U000200 AALP_AA6G259000 AALP_AAs57561U000200 AALP_AA2G181300 AALP_AA3G347700 AALP_AA8G445800 AALP_AA2G125400 AALP_AA1G173600
AALP_AAs47561U001000 AALP_AA4G251100 AALP_AA4G006500 AALP_AA8G410200 AALP_AA1G296700 AALP_AA8G317500 AALP_AA2G010600 AALP_AA4G120400 AALP_AA8G031600 AALP_AA5G165700 AALP_AA8G099600 AALP_AA5G047400 AALP_AA7G243500 AALP_AA1G276000 AALP_AA8G472400 AALP_AA4G000200 AALP_AA4G152800 AALP_AA6G156400 AALP_AA5G101600 AALP_AA6G204200 AALP_AA7G279700 AALP_AA7G200700 AALP_AA8G316200 AALP_AA2G073500 AALP_AA5G134100
AALP_AA2G003800 AALP_AA6G333500 AALP_AA8G102600 AALP_AA3G040000 AALP_AA1G206600 AALP_AA1G054100 AALP_AA7G116600 AALP_AA2G191600 AALP_AA8G056100 AALP_AA1G318800 AALP_AA3G270400 AALP_AA5G292800 AALP_AA6G118400 AALP_AA4G220500 AALP_AA3G355200 AALP_AA6G257100 AALP_AA4G041000 AALP_AA6G076600 AALP_AA2G095200 AALP_AA7G093900 AALP_AA8G187500 AALP_AA7G237700 AALP_AA4G204400 AALP_AA8G352100 AALP_AA7G090500
AALP_AA1G342000 AALP_AAs65934U000200 AALP_AA3G076800 AALP_AA6G263900 AALP_AA1G109100 AALP_AA1G210200 AALP_AA4G120500 AALP_AA3G263700 AALP_AA7G078500 AALP_AA1G339800 AALP_AA8G486500 AALP_AA8G293200 AALP_AA1G342100 AALP_AA1G192600 AALP_AA5G086100 AALP_AA8G092800 AALP_AA8G203300 AALP_AA2G097600 AALP_AA2G025100 AALP_AA6G317600 AALP_AA8G050100 AALP_AA8G380800 AALP_AA7G133000 AALP_AA3G347600 AALP_AA2G121200
AALP_AA5G292100 AALP_AAs48615U000200 AALP_AA8G050500 AALP_AA8G076800 AALP_AA6G062900 AALP_AA7G166100 AALP_AA2G116500 AALP_AA1G333000 AALP_AA4G135300 AALP_AA2G086700 AALP_AA7G134300 AALP_AA1G327600 AALP_AA3G052900 AALP_AA7G161400

Targets with a motif in a conserved element (969):
AALP_AA1G009200, AALP_AA1G013400, AALP_AA1G014100, AALP_AA1G014500, AALP_AA1G015200, AALP_AA1G015300, AALP_AA1G015400, AALP_AA1G018300, AALP_AA1G022900, AALP_AA1G024600, AALP_AA1G026600, AALP_AA1G031400, AALP_AA1G032400, AALP_AA1G034200, AALP_AA1G035000, AALP_AA1G039800, AALP_AA1G041000, AALP_AA1G041900, AALP_AA1G055200, AALP_AA1G065500, AALP_AA1G065600, AALP_AA1G066500, AALP_AA1G067500, AALP_AA1G071100, AALP_AA1G071500,
AALP_AA1G076500, AALP_AA1G080300, AALP_AA1G083900, AALP_AA1G084100, AALP_AA1G087800, AALP_AA1G091900, AALP_AA1G096000, AALP_AA1G103400, AALP_AA1G110600, AALP_AA1G113200, AALP_AA1G113300, AALP_AA1G113500, AALP_AA1G113800, AALP_AA1G118100, AALP_AA1G118200, AALP_AA1G121600, AALP_AA1G124600, AALP_AA1G125800, AALP_AA1G127500, AALP_AA1G130500, AALP_AA1G131500, AALP_AA1G134000, AALP_AA1G137700, AALP_AA1G140400, AALP_AA1G141100,
AALP_AA1G141200, AALP_AA1G143300, AALP_AA1G143400, AALP_AA1G149600, AALP_AA1G152700, AALP_AA1G157100, AALP_AA1G168100, AALP_AA1G171200, AALP_AA1G171900, AALP_AA1G174400, AALP_AA1G176100, AALP_AA1G182600, AALP_AA1G186200, AALP_AA1G187100, AALP_AA1G187500, AALP_AA1G188900, AALP_AA1G193400, AALP_AA1G198200, AALP_AA1G200600, AALP_AA1G200800, AALP_AA1G202700, AALP_AA1G204300, AALP_AA1G207500, AALP_AA1G219800, AALP_AA1G219900,
AALP_AA1G224100, AALP_AA1G225500, AALP_AA1G230400, AALP_AA1G232300, AALP_AA1G234600, AALP_AA1G237000, AALP_AA1G240000, AALP_AA1G247500, AALP_AA1G248800, AALP_AA1G254200, AALP_AA1G255900, AALP_AA1G260000, AALP_AA1G261900, AALP_AA1G267000, AALP_AA1G269700, AALP_AA1G271900, AALP_AA1G275200, AALP_AA1G276600, AALP_AA1G278200, AALP_AA1G280700, AALP_AA1G285200, AALP_AA1G286200, AALP_AA1G287800, AALP_AA1G293700, AALP_AA1G294900,
AALP_AA1G295600, AALP_AA1G300900, AALP_AA1G305500, AALP_AA1G306700, AALP_AA1G306800, AALP_AA1G307500, AALP_AA1G314400, AALP_AA1G316000, AALP_AA1G318700, AALP_AA1G320200, AALP_AA1G320800, AALP_AA1G321700, AALP_AA1G327800, AALP_AA1G330200, AALP_AA1G331800, AALP_AA1G332200, AALP_AA1G332300, AALP_AA1G335000, AALP_AA1G335600, AALP_AA1G337300, AALP_AA1G338400, AALP_AA1G339000, AALP_AA1G339600, AALP_AA1G342600, AALP_AA1G343500,
AALP_AA2G007700, AALP_AA2G009700, AALP_AA2G013700, AALP_AA2G015700, AALP_AA2G024200, AALP_AA2G028500, AALP_AA2G031400, AALP_AA2G034200, AALP_AA2G038400, AALP_AA2G047000, AALP_AA2G055100, AALP_AA2G068000, AALP_AA2G069400, AALP_AA2G070900, AALP_AA2G071000, AALP_AA2G074700, AALP_AA2G076200, AALP_AA2G084000, AALP_AA2G086800, AALP_AA2G088300, AALP_AA2G090700, AALP_AA2G093100, AALP_AA2G095900, AALP_AA2G100000, AALP_AA2G110100,
AALP_AA2G112400, AALP_AA2G112600, AALP_AA2G115900, AALP_AA2G120100, AALP_AA2G121800, AALP_AA2G126700, AALP_AA2G129600, AALP_AA2G131200, AALP_AA2G145400, AALP_AA2G145500, AALP_AA2G148800, AALP_AA2G149400, AALP_AA2G153500, AALP_AA2G153600, AALP_AA2G156500, AALP_AA2G157100, AALP_AA2G161000, AALP_AA2G166200, AALP_AA2G167200, AALP_AA2G176600, AALP_AA2G177100, AALP_AA2G199200, AALP_AA2G200400, AALP_AA2G206900, AALP_AA2G214000,
AALP_AA2G221100, AALP_AA2G221600, AALP_AA2G224800, AALP_AA2G234700, AALP_AA2G236300, AALP_AA2G237700, AALP_AA2G249300, AALP_AA2G252300, AALP_AA2G252500, AALP_AA2G254600, AALP_AA2G256600, AALP_AA2G258300, AALP_AA3G000100, AALP_AA3G005900, AALP_AA3G006600, AALP_AA3G009400, AALP_AA3G009500, AALP_AA3G010300, AALP_AA3G011300, AALP_AA3G011700, AALP_AA3G012200, AALP_AA3G023700, AALP_AA3G031200, AALP_AA3G039500, AALP_AA3G040300,
AALP_AA3G042000, AALP_AA3G042700, AALP_AA3G043000, AALP_AA3G048600, AALP_AA3G051400, AALP_AA3G052700, AALP_AA3G062100, AALP_AA3G067300, AALP_AA3G071400, AALP_AA3G074900, AALP_AA3G075500, AALP_AA3G075800, AALP_AA3G079200, AALP_AA3G083200, AALP_AA3G083300, AALP_AA3G083900, AALP_AA3G093400, AALP_AA3G094400, AALP_AA3G096900, AALP_AA3G098800, AALP_AA3G099700, AALP_AA3G100500, AALP_AA3G100600, AALP_AA3G101300, AALP_AA3G102800,
AALP_AA3G103100, AALP_AA3G105600, AALP_AA3G105800, AALP_AA3G107100, AALP_AA3G107300, AALP_AA3G115600, AALP_AA3G117600, AALP_AA3G123000, AALP_AA3G123900, AALP_AA3G125400, AALP_AA3G127900, AALP_AA3G133100, AALP_AA3G134800, AALP_AA3G135000, AALP_AA3G135100, AALP_AA3G137500, AALP_AA3G141400, AALP_AA3G143200, AALP_AA3G143300, AALP_AA3G146400, AALP_AA3G146600, AALP_AA3G162300, AALP_AA3G162500, AALP_AA3G169500, AALP_AA3G170000,
AALP_AA3G170100, AALP_AA3G171100, AALP_AA3G171200, AALP_AA3G173300, AALP_AA3G175100, AALP_AA3G182900, AALP_AA3G193300, AALP_AA3G195800, AALP_AA3G196500, AALP_AA3G200300, AALP_AA3G200400, AALP_AA3G203000, AALP_AA3G204700, AALP_AA3G205500, AALP_AA3G207400, AALP_AA3G207500, AALP_AA3G207900, AALP_AA3G211400, AALP_AA3G211500, AALP_AA3G211800, AALP_AA3G214600, AALP_AA3G216400, AALP_AA3G218800, AALP_AA3G224700, AALP_AA3G226500,
AALP_AA3G228400, AALP_AA3G229900, AALP_AA3G230400, AALP_AA3G242300, AALP_AA3G243500, AALP_AA3G252200, AALP_AA3G252900, AALP_AA3G256600, AALP_AA3G257100, AALP_AA3G269400, AALP_AA3G279500, AALP_AA3G286600, AALP_AA3G290400, AALP_AA3G293100, AALP_AA3G293700, AALP_AA3G293800, AALP_AA3G293900, AALP_AA3G304200, AALP_AA3G304400, AALP_AA3G308900, AALP_AA3G309000, AALP_AA3G309100, AALP_AA3G314600, AALP_AA3G314900, AALP_AA3G323300,
AALP_AA3G327900, AALP_AA3G334900, AALP_AA3G337100, AALP_AA3G337400, AALP_AA3G345200, AALP_AA3G349300, AALP_AA3G358900, AALP_AA3G359000, AALP_AA3G360400, AALP_AA3G360800, AALP_AA3G360900, AALP_AA3G364100, AALP_AA3G365500, AALP_AA3G366600, AALP_AA3G371000, AALP_AA3G372700, AALP_AA3G373200, AALP_AA3G377000, AALP_AA4G001700, AALP_AA4G002100, AALP_AA4G002500, AALP_AA4G007100, AALP_AA4G017100, AALP_AA4G025000, AALP_AA4G033000,
AALP_AA4G035600, AALP_AA4G036900, AALP_AA4G037800, AALP_AA4G046400, AALP_AA4G054800, AALP_AA4G063600, AALP_AA4G075600, AALP_AA4G076600, AALP_AA4G080700, AALP_AA4G081200, AALP_AA4G082000, AALP_AA4G094600, AALP_AA4G096800, AALP_AA4G101400, AALP_AA4G107900, AALP_AA4G118500, AALP_AA4G121400, AALP_AA4G121600, AALP_AA4G128000, AALP_AA4G136200, AALP_AA4G139900, AALP_AA4G140000, AALP_AA4G142600, AALP_AA4G143300, AALP_AA4G143900,
AALP_AA4G145400, AALP_AA4G145500, AALP_AA4G145600, AALP_AA4G145700, AALP_AA4G146400, AALP_AA4G149500, AALP_AA4G159100, AALP_AA4G163900, AALP_AA4G165000, AALP_AA4G168700, AALP_AA4G169200, AALP_AA4G174300, AALP_AA4G177000, AALP_AA4G182500, AALP_AA4G186200, AALP_AA4G186500, AALP_AA4G188400, AALP_AA4G190800, AALP_AA4G191800, AALP_AA4G193600, AALP_AA4G193700, AALP_AA4G201900, AALP_AA4G215700, AALP_AA4G220300, AALP_AA4G220600,
AALP_AA4G221200, AALP_AA4G223300, AALP_AA4G231200, AALP_AA4G232000, AALP_AA4G233000, AALP_AA4G235200, AALP_AA4G235500, AALP_AA4G236300, AALP_AA4G237100, AALP_AA4G238500, AALP_AA4G239000, AALP_AA4G243200, AALP_AA4G244700, AALP_AA4G246500, AALP_AA4G246600, AALP_AA4G252200, AALP_AA4G257600, AALP_AA4G268500, AALP_AA4G269200, AALP_AA4G269500, AALP_AA4G269900, AALP_AA4G272000, AALP_AA4G272400, AALP_AA4G272500, AALP_AA4G273100,
AALP_AA5G000100, AALP_AA5G000300, AALP_AA5G000400, AALP_AA5G000600, AALP_AA5G000700, AALP_AA5G000900, AALP_AA5G001400, AALP_AA5G014000, AALP_AA5G014800, AALP_AA5G018400, AALP_AA5G023700, AALP_AA5G024800, AALP_AA5G026500, AALP_AA5G034200, AALP_AA5G048600, AALP_AA5G056700, AALP_AA5G062400, AALP_AA5G067700, AALP_AA5G069100, AALP_AA5G069500, AALP_AA5G070800, AALP_AA5G074000, AALP_AA5G077400, AALP_AA5G082000, AALP_AA5G083000,
AALP_AA5G084400, AALP_AA5G088500, AALP_AA5G088900, AALP_AA5G090300, AALP_AA5G090800, AALP_AA5G091500, AALP_AA5G097500, AALP_AA5G110300, AALP_AA5G113000, AALP_AA5G114300, AALP_AA5G114400, AALP_AA5G115600, AALP_AA5G119100, AALP_AA5G119900, AALP_AA5G122700, AALP_AA5G124600, AALP_AA5G126400, AALP_AA5G130500, AALP_AA5G132900, AALP_AA5G137900, AALP_AA5G138000, AALP_AA5G146900, AALP_AA5G147000, AALP_AA5G150400, AALP_AA5G152500,
AALP_AA5G152900, AALP_AA5G155400, AALP_AA5G158500, AALP_AA5G159800, AALP_AA5G161200, AALP_AA5G163700, AALP_AA5G165600, AALP_AA5G167800, AALP_AA5G167900, AALP_AA5G168300, AALP_AA5G172200, AALP_AA5G172900, AALP_AA5G173500, AALP_AA5G181100, AALP_AA5G185500, AALP_AA5G190100, AALP_AA5G191200, AALP_AA5G195200, AALP_AA5G197600, AALP_AA5G197800, AALP_AA5G199500, AALP_AA5G200700, AALP_AA5G201600, AALP_AA5G201800, AALP_AA5G201900,
AALP_AA5G203800, AALP_AA5G213200, AALP_AA5G214200, AALP_AA5G214300, AALP_AA5G214400, AALP_AA5G214700, AALP_AA5G221200, AALP_AA5G221400, AALP_AA5G230600, AALP_AA5G233000, AALP_AA5G234200, AALP_AA5G235800, AALP_AA5G242300, AALP_AA5G242400, AALP_AA5G242600, AALP_AA5G251400, AALP_AA5G255700, AALP_AA5G257800, AALP_AA5G258700, AALP_AA5G259400, AALP_AA5G262000, AALP_AA5G265300, AALP_AA5G267800, AALP_AA5G268900, AALP_AA5G274300,
AALP_AA5G275500, AALP_AA5G276100, AALP_AA5G276200, AALP_AA5G281500, AALP_AA5G285600, AALP_AA5G287600, AALP_AA5G288500, AALP_AA5G288600, AALP_AA5G289300, AALP_AA5G290800, AALP_AA5G290900, AALP_AA5G291900, AALP_AA5G292900, AALP_AA5G293100, AALP_AA6G000600, AALP_AA6G000700, AALP_AA6G003500, AALP_AA6G007600, AALP_AA6G017700, AALP_AA6G017800, AALP_AA6G037600, AALP_AA6G037700, AALP_AA6G038700, AALP_AA6G040100, AALP_AA6G040200,
AALP_AA6G047200, AALP_AA6G054000, AALP_AA6G055100, AALP_AA6G058500, AALP_AA6G061500, AALP_AA6G062300, AALP_AA6G062800, AALP_AA6G065200, AALP_AA6G067100, AALP_AA6G073100, AALP_AA6G073600, AALP_AA6G077100, AALP_AA6G078300, AALP_AA6G083400, AALP_AA6G083900, AALP_AA6G090500, AALP_AA6G092500, AALP_AA6G095500, AALP_AA6G101300, AALP_AA6G101400, AALP_AA6G106800, AALP_AA6G116300, AALP_AA6G119600, AALP_AA6G126700, AALP_AA6G129600,
AALP_AA6G130300, AALP_AA6G130900, AALP_AA6G136800, AALP_AA6G142700, AALP_AA6G146800, AALP_AA6G152300, AALP_AA6G164800, AALP_AA6G169000, AALP_AA6G177700, AALP_AA6G180700, AALP_AA6G183800, AALP_AA6G185900, AALP_AA6G188200, AALP_AA6G197500, AALP_AA6G197600, AALP_AA6G202500, AALP_AA6G202600, AALP_AA6G203500, AALP_AA6G203700, AALP_AA6G207400, AALP_AA6G208400, AALP_AA6G208600, AALP_AA6G208700, AALP_AA6G209900, AALP_AA6G210200,
AALP_AA6G217400, AALP_AA6G219700, AALP_AA6G230800, AALP_AA6G232900, AALP_AA6G234500, AALP_AA6G235400, AALP_AA6G236200, AALP_AA6G240300, AALP_AA6G242100, AALP_AA6G252500, AALP_AA6G254400, AALP_AA6G262500, AALP_AA6G263100, AALP_AA6G266100, AALP_AA6G269000, AALP_AA6G269400, AALP_AA6G284400, AALP_AA6G292800, AALP_AA6G293300, AALP_AA6G293400, AALP_AA6G294400, AALP_AA6G300500, AALP_AA6G301200, AALP_AA6G303900, AALP_AA6G304000,
AALP_AA6G307100, AALP_AA6G307300, AALP_AA6G307400, AALP_AA6G308000, AALP_AA6G315100, AALP_AA6G317800, AALP_AA6G324400, AALP_AA6G326300, AALP_AA6G326700, AALP_AA6G336100, AALP_AA6G337900, AALP_AA6G339800, AALP_AA6G340000, AALP_AA6G348200, AALP_AA6G352900, AALP_AA6G355300, AALP_AA7G004700, AALP_AA7G012500, AALP_AA7G012800, AALP_AA7G012900, AALP_AA7G014200, AALP_AA7G015900, AALP_AA7G020300, AALP_AA7G024400, AALP_AA7G024500,
AALP_AA7G026100, AALP_AA7G027300, AALP_AA7G035000, AALP_AA7G036300, AALP_AA7G037800, AALP_AA7G041700, AALP_AA7G042000, AALP_AA7G042800, AALP_AA7G043400, AALP_AA7G045900, AALP_AA7G048900, AALP_AA7G056400, AALP_AA7G061300, AALP_AA7G068200, AALP_AA7G073900, AALP_AA7G076100, AALP_AA7G084400, AALP_AA7G086500, AALP_AA7G086700, AALP_AA7G088000, AALP_AA7G091700, AALP_AA7G099000, AALP_AA7G099100, AALP_AA7G099500, AALP_AA7G100900,
AALP_AA7G101200, AALP_AA7G102000, AALP_AA7G103000, AALP_AA7G109100, AALP_AA7G111300, AALP_AA7G113200, AALP_AA7G118300, AALP_AA7G122700, AALP_AA7G129800, AALP_AA7G133200, AALP_AA7G133300, AALP_AA7G134800, AALP_AA7G137500, AALP_AA7G142300, AALP_AA7G147200, AALP_AA7G147500, AALP_AA7G147900, AALP_AA7G148000, AALP_AA7G150500, AALP_AA7G156000, AALP_AA7G156700, AALP_AA7G157500, AALP_AA7G157900, AALP_AA7G165800, AALP_AA7G171900,
AALP_AA7G172600, AALP_AA7G180700, AALP_AA7G182400, AALP_AA7G185600, AALP_AA7G198000, AALP_AA7G202000, AALP_AA7G202600, AALP_AA7G209100, AALP_AA7G212000, AALP_AA7G218900, AALP_AA7G219400, AALP_AA7G229100, AALP_AA7G229400, AALP_AA7G230700, AALP_AA7G231500, AALP_AA7G231600, AALP_AA7G233800, AALP_AA7G235400, AALP_AA7G235900, AALP_AA7G240400, AALP_AA7G242500, AALP_AA7G242600, AALP_AA7G243100, AALP_AA7G250100, AALP_AA7G255700,
AALP_AA7G259500, AALP_AA7G260600, AALP_AA7G261700, AALP_AA7G262500, AALP_AA7G262900, AALP_AA7G263000, AALP_AA7G263500, AALP_AA7G263700, AALP_AA7G264500, AALP_AA7G265300, AALP_AA7G266400, AALP_AA7G270900, AALP_AA7G276000, AALP_AA8G000300, AALP_AA8G000600, AALP_AA8G006500, AALP_AA8G012200, AALP_AA8G013000, AALP_AA8G013200, AALP_AA8G013300, AALP_AA8G017800, AALP_AA8G018500, AALP_AA8G024000, AALP_AA8G026200, AALP_AA8G028200,
AALP_AA8G028600, AALP_AA8G028900, AALP_AA8G029500, AALP_AA8G030600, AALP_AA8G031500, AALP_AA8G037300, AALP_AA8G038100, AALP_AA8G038300, AALP_AA8G039900, AALP_AA8G040200, AALP_AA8G041900, AALP_AA8G043500, AALP_AA8G045500, AALP_AA8G045600, AALP_AA8G049800, AALP_AA8G049900, AALP_AA8G050000, AALP_AA8G052600, AALP_AA8G052700, AALP_AA8G061000, AALP_AA8G062300, AALP_AA8G066600, AALP_AA8G068800, AALP_AA8G079500, AALP_AA8G082300,
AALP_AA8G082400, AALP_AA8G082700, AALP_AA8G088200, AALP_AA8G088900, AALP_AA8G089700, AALP_AA8G095400, AALP_AA8G099100, AALP_AA8G101600, AALP_AA8G104500, AALP_AA8G104600, AALP_AA8G104700, AALP_AA8G109100, AALP_AA8G113000, AALP_AA8G118500, AALP_AA8G122900, AALP_AA8G125200, AALP_AA8G125800, AALP_AA8G132400, AALP_AA8G135000, AALP_AA8G140500, AALP_AA8G142500, AALP_AA8G148200, AALP_AA8G150700, AALP_AA8G152100, AALP_AA8G153000,
AALP_AA8G162800, AALP_AA8G165800, AALP_AA8G165900, AALP_AA8G167800, AALP_AA8G170600, AALP_AA8G174300, AALP_AA8G174400, AALP_AA8G176600, AALP_AA8G178000, AALP_AA8G179700, AALP_AA8G180000, AALP_AA8G180300, AALP_AA8G181000, AALP_AA8G182300, AALP_AA8G185600, AALP_AA8G188800, AALP_AA8G189000, AALP_AA8G190300, AALP_AA8G197400, AALP_AA8G198400, AALP_AA8G198600, AALP_AA8G199000, AALP_AA8G199200, AALP_AA8G202300, AALP_AA8G205000,
AALP_AA8G207500, AALP_AA8G211100, AALP_AA8G211700, AALP_AA8G222000, AALP_AA8G224200, AALP_AA8G224400, AALP_AA8G231500, AALP_AA8G231600, AALP_AA8G236600, AALP_AA8G238700, AALP_AA8G240900, AALP_AA8G248400, AALP_AA8G249100, AALP_AA8G251700, AALP_AA8G252200, AALP_AA8G253000, AALP_AA8G253900, AALP_AA8G254000, AALP_AA8G255000, AALP_AA8G256200, AALP_AA8G258600, AALP_AA8G258800, AALP_AA8G261300, AALP_AA8G261400, AALP_AA8G261500,
AALP_AA8G261800, AALP_AA8G262500, AALP_AA8G263500, AALP_AA8G264500, AALP_AA8G265700, AALP_AA8G268000, AALP_AA8G270600, AALP_AA8G276300, AALP_AA8G277300, AALP_AA8G277600, AALP_AA8G288200, AALP_AA8G288300, AALP_AA8G291100, AALP_AA8G298200, AALP_AA8G307500, AALP_AA8G309300, AALP_AA8G314300, AALP_AA8G314700, AALP_AA8G314800, AALP_AA8G317000, AALP_AA8G318800, AALP_AA8G328000, AALP_AA8G333300, AALP_AA8G334100, AALP_AA8G335900,
AALP_AA8G337200, AALP_AA8G337800, AALP_AA8G337900, AALP_AA8G340300, AALP_AA8G342900, AALP_AA8G346200, AALP_AA8G347200, AALP_AA8G348700, AALP_AA8G352500, AALP_AA8G354800, AALP_AA8G360600, AALP_AA8G362600, AALP_AA8G364500, AALP_AA8G367800, AALP_AA8G368600, AALP_AA8G368900, AALP_AA8G370900, AALP_AA8G371600, AALP_AA8G374000, AALP_AA8G374500, AALP_AA8G383000, AALP_AA8G387300, AALP_AA8G389600, AALP_AA8G394000, AALP_AA8G394400,
AALP_AA8G396100, AALP_AA8G398100, AALP_AA8G401900, AALP_AA8G404300, AALP_AA8G410300, AALP_AA8G412500, AALP_AA8G412600, AALP_AA8G415300, AALP_AA8G421200, AALP_AA8G423100, AALP_AA8G424200, AALP_AA8G425300, AALP_AA8G429900, AALP_AA8G436400, AALP_AA8G437300, AALP_AA8G437600, AALP_AA8G438900, AALP_AA8G443900, AALP_AA8G444000, AALP_AA8G445700, AALP_AA8G446600, AALP_AA8G460100, AALP_AA8G461700, AALP_AA8G461800, AALP_AA8G465200,
AALP_AA8G466700, AALP_AA8G467800, AALP_AA8G471600, AALP_AA8G473500, AALP_AA8G473600, AALP_AA8G473700, AALP_AA8G477900, AALP_AA8G484800, AALP_AA8G485400, AALP_AA8G486300, AALP_AA8G486600, AALP_AA8G487600, AALP_AA8G488600, AALP_AA8G490600, AALP_AA8G493100, AALP_AA8G493200, AALP_AA8G494000, AALP_AA8G494100, AALP_AA8G494200, AALP_AA8G494700, AALP_AA8G496900, AALP_AA8G499100, AALP_AA8G504900, AALP_AA8G505600, AALP_AA8G511800,
AALP_AA8G513700, AALP_AAs39056U000200, AALP_AAs40503U000500, AALP_AAs42393U000600, AALP_AAs42443U000100, AALP_AAs42556U000600, AALP_AAs43032U000200, AALP_AAs44946U000100, AALP_AAs45999U000100, AALP_AAs45999U001400, AALP_AAs47561U000800, AALP_AAs48252U000400, AALP_AAs48252U000900, AALP_AAs51321U000500, AALP_AAs51321U000900, AALP_AAs51970U000300, AALP_AAs52786U000200, AALP_AAs55026U000200, AALP_AAs55560U000700, AALP_AAs55843U000200, AALP_AAs55885U000200, AALP_AAs58048U000700, AALP_AAs58461U000100, AALP_AAs58827U000200, AALP_AAs59400U000300,
AALP_AAs59949U000400, AALP_AAs60586U000100, AALP_AAs60811U000100, AALP_AAs61459U000200, AALP_AAs63430U000100, AALP_AAs65934U000800, AALP_AAs66747U001300, AALP_AAs66918U000500, AALP_AAs66918U000900, AALP_AAs67435U000100, AALP_AAs67877U000100, AALP_AAs68488U001300, AALP_AAs71746U000200, AALP_AAs72951U000500, AALP_AAs73517U000100, AALP_AAs73797U000400, AALP_AAs74153U000100, AALP_AAs74715U000200, PFK

Regulon: AALP_AA8G428900 targets
